A KEGG organism pathway
Organism: Methanosarcina acetivorans (Prokaryotes > Archaea > Methanobacteriota > Methanosarcina)
Derived from the reference map by orthology, which does not show that the pathway is active here.

[Reaction sequence 1]
Step 1: Acetyl-CoA <=> Acetyl phosphate. Acetyl-CoA + Orthophosphate <=> CoA + Acetyl phosphate (R00230, EC 2.3.1.8). Catalysed by phosphate acetyltransferase: pta (MA_3607).
Step 2: Acetyl phosphate <=> Acetate. ATP + Acetate <=> ADP + Acetyl phosphate (R00315, EC 2.7.2.1). Catalysed by acetate kinase: ack (MA_3606).

[Reaction sequence 2 (genes listed for only part of it)]
Step 1: Acetyl-CoA => Pyruvate. 2 Reduced ferredoxin + Acetyl-CoA + CO2 + 2 H+ <=> 2 Oxidized ferredoxin + Pyruvate + CoA (R01196, EC 1.2.7.1, 1.2.7.11). Catalysed by pyruvate ferredoxin oxidoreductase alpha subunit: porA (MA_0032); pyruvate ferredoxin oxidoreductase beta subunit: porB (MA_0031), porB (MA_2407); pyruvate ferredoxin oxidoreductase delta subunit: porD (MA_0033); pyruvate ferredoxin oxidoreductase gamma subunit: porG (MA_0034); 2-oxoglutarate/2-oxoacid ferredoxin oxidoreductase subunit alpha: MA_3075; 2-oxoglutarate/2-oxoacid ferredoxin oxidoreductase subunit beta: MA_3076.
Step 2: Pyruvate => Phosphoenolpyruvate. ATP + Pyruvate + H2O <=> AMP + Phosphoenolpyruvate + Orthophosphate (R00199, EC 2.7.9.2). Catalysed by pyruvate, water dikinase: ppsA (MA_2667), ppsA (MA_3408). Alternatively: ATP + Pyruvate + Orthophosphate <=> AMP + Phosphoenolpyruvate + Diphosphate (R00206, EC 2.7.9.1). Catalysed by pyruvate, orthophosphate dikinase: ppdK (MA_0608).
Step 3: Phosphoenolpyruvate => Oxaloacetate. Orthophosphate + Oxaloacetate <=> H2O + Phosphoenolpyruvate + CO2 (R00345, EC 4.1.1.31). Catalysed by phosphoenolpyruvate carboxylase: MA_2690.
  Alternative to steps 2-3: Pyruvate => Oxaloacetate. ATP + Pyruvate + HCO3- <=> ADP + Orthophosphate + Oxaloacetate (R00344, EC 6.4.1.1). Catalysed by pyruvate carboxylase subunit A: pycA (MA_0675); pyruvate carboxylase subunit B: pycB (MA_0674).
Step 4: Oxaloacetate => (S)-Malate. (S)-Malate + NAD+ <=> Oxaloacetate + NADH + H+ (R00342, EC 1.1.1.37). Catalysed by malate dehydrogenase: MA_0819.
Step 5: (S)-Malate <=> Fumarate. (S)-Malate <=> Fumarate + H2O (R01082, EC 4.2.1.2). Catalysed by fumarate hydratase subunit alpha: fumA (MA_2497); fumarate hydratase subunit beta: fumB (MA_2498); fumarate hydratase, class II: MA_1001.
Step 6: Fumarate <=> Succinate. Reaction R02164 or R00402. No gene is listed for this step.
Step 7: Succinate => Succinyl-CoA. Reaction R00405. No gene is listed for this step.
Step 8: Succinyl-CoA => 2-Oxoglutarate. 2 Reduced ferredoxin + Succinyl-CoA + CO2 + 2 H+ <=> 2 Oxidized ferredoxin + 2-Oxoglutarate + CoA (R01197, EC 1.2.7.11, 1.2.7.3). Catalysed by 2-oxoglutarate/2-oxoacid ferredoxin oxidoreductase subunit alpha: MA_3075; 2-oxoglutarate/2-oxoacid ferredoxin oxidoreductase subunit beta: MA_3076.
Step 9: 2-Oxoglutarate => Isocitrate. Reaction R00267. No gene is listed for this step.
Step 10: Isocitrate => cis-Aconitate. Isocitrate <=> cis-Aconitate + H2O (R01900, EC 4.2.1.3). Catalysed by aconitate hydratase: MA_0250.
Step 11: cis-Aconitate => Citrate. Citrate <=> cis-Aconitate + H2O (R01325, EC 4.2.1.3). Catalysed by aconitate hydratase: MA_0250.
Step 12: Citrate => (3S)-Citryl-CoA. Reaction R01322. No gene is listed for this step.
Step 13: (3S)-Citryl-CoA => Oxaloacetate + Acetyl-CoA. Reaction R00354. No gene is listed for this step.

[Further reactions]
  Acetoacetyl-CoA => Acetyl-CoA. 2 Acetyl-CoA <=> CoA + Acetoacetyl-CoA (R00238, EC 2.3.1.9). Catalysed by acetyl-CoA C-acetyltransferase: MA_4042.
  CO2 => CO. CO + H2O + 2 Oxidized ferredoxin <=> CO2 + 2 Reduced ferredoxin + 2 H+ (R07157, EC 1.2.7.4). Catalysed by anaerobic carbon-monoxide dehydrogenase iron sulfur subunit: cooF (MA_3283); anaerobic carbon-monoxide dehydrogenase catalytic subunit: cooS (MA_1309), cooS (MA_3282).
  10-Formyltetrahydrofolate => 5,10-Methenyltetrahydrofolate. 5,10-Methenyltetrahydrofolate + H2O <=> 10-Formyltetrahydrofolate + H+ (R01655, EC 3.5.4.9). Catalysed by methylenetetrahydrofolate dehydrogenase (NADP+) / methenyltetrahydrofolate cyclohydrolase: folD (MA_3519).
  5,10-Methenyltetrahydrofolate => 5,10-Methylenetetrahydrofolate. 5,10-Methylenetetrahydrofolate + NADP+ <=> 5,10-Methenyltetrahydrofolate + NADPH (R01220, EC 1.5.1.5). Catalysed by methylenetetrahydrofolate dehydrogenase (NADP+) / methenyltetrahydrofolate cyclohydrolase: folD.
  5,10-Methylenetetrahydrofolate => 5-Methyltetrahydrofolate. 5-Methyltetrahydrofolate + NAD+ <=> 5,10-Methylenetetrahydrofolate + NADH + H+ (R07168, EC 1.5.1.54). Catalysed by methylenetetrahydrofolate reductase (NADH): metF (MA_3514).
  CO + 5-Methyltetrahydrofolate => Acetyl-CoA + Tetrahydrofolate. Tetrahydrofolate + Acetyl-CoA <=> 5-Methyltetrahydrofolate + CoA + CO (R10243, EC 2.1.1.258, 2.3.1.169). Catalysed by acetyl-CoA decarbonylase/synthase, CODH/ACS complex subunit delta: cdhD (MA_1012), cdhD (MA_3864); acetyl-CoA decarbonylase/synthase, CODH/ACS complex subunit gamma: cdhE (MA_1011), cdhE (MA_3865).
  Acetate => Acetyl-CoA. ATP + Acetate + CoA <=> AMP + Diphosphate + Acetyl-CoA (R00235, EC 6.2.1.1). Catalysed by acetyl-CoA synthetase: MA_2912.

Name of this pathway: Carbon fixation pathways in prokaryotes - Methanosarcina acetivorans
KEGG pathway mac00720
Class: Metabolism > Energy metabolism

[Modules complete in this genome]
  Phosphate acetyltransferase-acetate kinase pathway, acetyl-CoA => acetate (M00579)
